A KEGG organism pathway
Organism: Haloterrigena turkmenica (Prokaryotes > Archaea > Methanobacteriota > Haloterrigena)
Genes are placed on KEGG's reference pathway by orthology. The organism may not use every step.

[Genes]
Htur_2544: ribosomal protein S2 [K02967]
Htur_2224: ribosomal protein S3 [K02982]
Htur_2553: ribosomal protein S4 [K02986]
Htur_2238: ribosomal protein S5 [K02988]
Htur_0359: ribosomal protein S7 [K02992]
Htur_2233: ribosomal protein S8 [K02994]
Htur_2548: ribosomal protein S9P [K02996]
Htur_3065: ribosomal protein S10 [K02946]
Htur_2552: ribosomal protein S11P [K02948]
Htur_0358: ribosomal protein S23 (S12) [K02950]
Htur_2554: ribosomal protein S13P [K02952]
Htur_2232: ribosomal protein S14 [K02954]
Htur_1401: Ribosomal S13S15 domain protein [K02956]
Htur_2227: ribosomal protein S17P [K02961]
Htur_2222: ribosomal protein S19 [K02965]
Htur_1398: ribosomal protein S3Ae [K02984]
Htur_2230: Ribosomal protein S4E, central domain protein [K02987]
Htur_3407: Ribosomal protein S6e [K02991]
Htur_2474: ribosomal protein S8e [K02995]
Htur_1889: Ribosomal protein S17E-like protein [K02962]
Htur_3917: Ribosomal protein S17E-like protein [K02962]
Htur_3485: Ribosomal protein S19e [K02966]
Htur_3055: Ribosomal protein S24e [K02974]
Htur_0871: Ribosomal protein S27E [K02978]
Htur_3054: Ribosomal protein S27a [K02977]
Htur_2526: Ribosomal protein S28e [K02979]
Htur_1517: ribosomal protein L1 [K02863]
Htur_2221: ribosomal protein L2 [K02886]
Htur_2218: ribosomal protein L3 [K02906]
Htur_2231: ribosomal protein L5 [K02931]
Htur_2234: ribosomal protein L6P [K02933]
Htur_1518: ribosomal protein L10 [K02864]
Htur_1514: ribosomal protein L11 [K02867]
Htur_1519: ribosomal protein 60S [K02869]
Htur_2549: ribosomal protein L13 [K02871]
Htur_2228: 50S ribosomal protein L14P [K02874]
Htur_2240: ribosomal protein L15 [K02876]
Htur_2237: ribosomal protein L18P/L5E [K02881]
Htur_2223: ribosomal protein L22 [K02890]
Htur_2220: ribosomal protein L23 [K02892]
Htur_2229: ribosomal protein L24 [K02895]
Htur_2225: ribosomal protein L29 [K02904]
Htur_2239: ribosomal protein L30P [K02907]
Htur_2219: 50S ribosomal protein L4P [K02930]
Htur_2527: ribosomal protein L7Ae/L30e/S12e/Gadd45 [K02936]
Htur_0287: ribosomal protein L10.e [K02866]
Htur_2795: Ribosomal protein L15e [K02877]
Htur_2550: ribosomal protein L15 [K02883]
Htur_2236: Ribosomal protein L19e [K02885]
Htur_2388: Ribosomal protein L21e [K02889]
Htur_2525: Ribosomal protein L24E [K02896]
Htur_0234: Ribosomal protein L31e [K02910]
Htur_2235: Ribosomal protein L32e [K02912]
Htur_2925: Ribosomal protein L37e [K02922]
Htur_1481: Ribosomal L37ae protein [K02921]
Htur_0233: Ribosomal protein L39e [K02924]
Htur_3158: Ribosomal protein L40e [K02927]
Htur_0872: Ribosomal protein L44E [K02929]
Htur_0237: hypothetical protein [K02944]
Htur_R0015: 16S ribosomal RNA [K01977]
Htur_R0032: 16S ribosomal RNA [K01977]
Htur_R0063: 16S ribosomal RNA [K01977]
Htur_R0017: 23S ribosomal RNA [K01980]
Htur_R0034: 23S ribosomal RNA [K01980]
Htur_R0061: 23S ribosomal RNA [K01980]
Htur_R0018: 5S ribosomal RNA [K01985]
Htur_R0035: 5S ribosomal RNA [K01985]
Htur_R0053: 5S ribosomal RNA [K01985]
Htur_R0060: 5S ribosomal RNA [K01985]

Name of this pathway: Ribosome - Haloterrigena turkmenica
KEGG pathway htu03010
Class: Genetic Information Processing > Translation
